Organism: Ustilago hordei. Proteins placed by automatic annotation (unreviewed entries).

Sub-pathway: XMP from IMP
Step 1 of 1: IMP dehydrogenase (EC 1.1.1.205). Genes: UHOR_04105 (I2G0T1)
  IMP + NAD(+) + H2O = XMP + NADH + H(+) [RHEA:11708]

Pathway: XMP biosynthesis via de novo pathway (purine metabolism) in Ustilago hordei.
